Organism: Enterocloster bolteae 90A9. Proteins placed by automatic annotation (unreviewed entries).

Sub-pathway: N(2)-acetyl-L-ornithine from L-glutamate
Step 1 of 4: amino-acid N-acetyltransferase (EC 2.3.1.1); glutamate N-acetyltransferase (EC 2.3.1.35). Genes: argJ (HMPREF1085_02621, R0ACG3)
  L-glutamate + acetyl-CoA = N-acetyl-L-glutamate + CoA + H(+) [RHEA:24292]
  N(2)-acetyl-L-ornithine + L-glutamate = N-acetyl-L-glutamate + L-ornithine [RHEA:15349]
Step 2 of 4: acetylglutamate kinase (EC 2.7.2.8). Genes: argB (HMPREF1085_02620, R0BYH6)
  N-acetyl-L-glutamate + ATP = N-acetyl-L-glutamyl 5-phosphate + ADP [RHEA:14629]
Step 3 of 4: N-acetyl-gamma-glutamyl-phosphate reductase (EC 1.2.1.38). Genes: argC (HMPREF1085_02623, R0C0D5)
  N-acetyl-L-glutamate 5-semialdehyde + phosphate + NADP(+) = N-acetyl-L-glutamyl 5-phosphate + NADPH + H(+) [RHEA:21588]
Step 4 of 4: acetylornithine transaminase (EC 2.6.1.11). Genes: argD (HMPREF1085_02619, R0BML4)
  N(2)-acetyl-L-ornithine + 2-oxoglutarate = N-acetyl-L-glutamate 5-semialdehyde + L-glutamate [RHEA:18049]

Sub-pathway: carbamoyl phosphate from bicarbonate
Step 1 of 1: carbamoyl-phosphate synthase (glutamine-hydrolyzing) (EC 6.3.5.5). Genes: carA (HMPREF1085_05458, R0BRF0)
  hydrogencarbonate + L-glutamine + 2 ATP + H2O = carbamoyl phosphate + L-glutamate + 2 ADP + phosphate + 2 H(+) [RHEA:18633]
  L-glutamine + H2O = L-glutamate + NH4(+) [RHEA:15889]
Step 1 of 1: carbamoyl-phosphate synthase (glutamine-hydrolyzing) (EC 6.3.5.5); carbamoyl-phosphate synthase (ammonia) (EC 6.3.4.16). Genes: carB (HMPREF1085_05459, R0BDR8)
  hydrogencarbonate + L-glutamine + 2 ATP + H2O = carbamoyl phosphate + L-glutamate + 2 ADP + phosphate + 2 H(+) [RHEA:18633]
  hydrogencarbonate + NH4(+) + 2 ATP = carbamoyl phosphate + 2 ADP + phosphate + 2 H(+) [RHEA:18029]

Sub-pathway: L-arginine from L-ornithine and carbamoyl phosphate
Step 2 of 3: argininosuccinate synthase (EC 6.3.4.5). Genes: argG (HMPREF1085_02624, R0BML8)
  L-citrulline + L-aspartate + ATP = 2-(N(omega)-L-arginino)succinate + AMP + diphosphate + H(+) [RHEA:10932]
Step 3 of 3: argininosuccinate lyase (EC 4.3.2.1). Genes: argH (HMPREF1085_02795, R0BY86), argH (HMPREF1085_02653, R0C0F6)
  2-(N(omega)-L-arginino)succinate = fumarate + L-arginine [RHEA:24020]

Not placed at a step:
Other members. Genes: argR (HMPREF1085_02450, R0BQL4), HMPREF1085_01883 (R0BSY9)

Pathway: L-arginine biosynthesis (amino-acid biosynthesis) in Enterocloster bolteae 90A9.
